Glutamate degradation

Organism: Coffea canephora
Source: Plant Reactome R-CCN-1119458; GO: GABA shunt (GO:0006540)

Inferred computationally, by protein orthology, from the curated rice pathway; names of forms and residue numbers follow that pathway's proteins.

Part of: Amino acid catabolism

Steps in order:

Step 1: Formation of GABA
Equation: L-Glu → CO2 + GABA
Takes place in: cytosol
Enzyme or catalyst: GAD, glutamate decarboxylase activity (EC 4.1.1.15)
Where:
  L-Glu = L-glutamate(1-)
  GABA = gamma-aminobutyric acid zwitterion
  GAD = any of GSCOC_T00022788001, Homologues of Glutamate decarboxylase, GSCOC_T00020460001
  Homologues of Glutamate decarboxylase = any of GSCOC_T00020462001, GSCOC_T00036815001
Next: step 2

Step 2: Formation of succinic semialdehyde
Equation: GABA + PYR → L-Ala + SUCCSA
Takes place in: mitochondrial matrix
Enzyme or catalyst: GSCOC_T00017016001 [mitochondrion], 4-aminobutyrate:pyruvate transaminase activity (EC 2.6.1.96)
Where:
  PYR = pyruvate
  L-Ala = L-alanine zwitterion
  SUCCSA = 4-oxobutanoate
Next: step 3

Step 3: Formation of succinate
Equation: H2O + NAD+ [mitochondrial matrix] + SUCCSA [mitochondrial matrix] → SUCCA [mitochondrial matrix] + NADH [mitochondrial matrix]
Enzyme or catalyst: GSCOC_T00038544001 [mitochondrion], succinate-semialdehyde dehydrogenase (NAD+) activity (EC 1.2.1.24)
Where:
  SUCCA = succinate(2-)

Members (6): GSCOC_T00017016001, GSCOC_T00020460001, GSCOC_T00020462001, GSCOC_T00022788001, GSCOC_T00036815001, GSCOC_T00038544001